Phospholipid metabolism in Sulfuricaulis limicola

Class: Lipid metabolism. Proteins placed by automatic annotation (unreviewed entries).

Member: acyl phosphate:glycerol-3-phosphate acyltransferase (EC 2.3.1.275). Genes: plsY (SCL_0173, A0A1B4XCE7)
  an acyl phosphate + sn-glycerol 3-phosphate = a 1-acyl-sn-glycero-3-phosphate + phosphate [RHEA:34075]
Member: phosphate acyltransferase (EC 2.3.1.274). Genes: plsX (SCL_1367, A0A1B4XFU4)
  a fatty acyl-[ACP] + phosphate = an acyl phosphate + holo-[ACP] [RHEA:42292]
